L-tryptophan degradation via kynurenine pathway in Alternaria burnsii

Class: Amino-acid degradation. Proteins placed by automatic annotation (unreviewed entries).

Sub-pathway: L-kynurenine from L-tryptophan
Step 2 of 2: arylformamidase (EC 3.5.1.9). Genes: GT037_005268 (A0A8H7B811)
  N-formyl-L-kynurenine + H2O = L-kynurenine + formate + H(+) [RHEA:13009]
